Organism: Coffea canephora
Source: MapMan bin assignment (PLAZA 5.0)

Genes assigned to this bin (1):
- Cc05_g11010

MapMan bin: Protein modification > glycosylation > N-linked glycosylation > dolichol-phosphate-linked oligosaccharide precursor assembly > alpha-1,3/1,6-mannosyltransferase (ALG2)
Identifier: 18.1.1.4.4
Parent bin: Protein modification > glycosylation > N-linked glycosylation > dolichol-phosphate-linked oligosaccharide precursor assembly
